Organism: Pelosinus propionicus DSM 13327. Proteins placed by automatic annotation (unreviewed entries).

Sub-pathway: 5-phospho-alpha-D-ribose 1-diphosphate from D-ribose 5-phosphate (route I)
Step 1 of 1: ribose-phosphate diphosphokinase (EC 2.7.6.1). Genes: prs (SAMN04490355_1011106, A0A1I4J9T3)
  D-ribose 5-phosphate + ATP = 5-phospho-alpha-D-ribose 1-diphosphate + AMP + H(+) [RHEA:15609]

Not placed at a step:
Member: phosphopentomutase (EC 5.4.2.7). Genes: deoB (SAMN04490355_10804, A0A1I4Q2B5)
  2-deoxy-alpha-D-ribose 1-phosphate = 2-deoxy-D-ribose 5-phosphate [RHEA:27658]
  alpha-D-ribose 1-phosphate = D-ribose 5-phosphate [RHEA:18793]

Pathway: 5-phospho-alpha-D-ribose 1-diphosphate biosynthesis (metabolic intermediate biosynthesis) in Pelosinus propionicus DSM 13327.
